Organism: Oropetium thomaeum
Source: MapMan bin assignment (PLAZA 5.0)

Genes assigned to this bin (1):
- Ot_Chr10_g26580

MapMan bin: Protein homeostasis > autophagy > initiation complex > accessory component ATG101
Identifier: 19.3.1.4
Parent bin: Protein homeostasis > autophagy > initiation complex
